A KEGG organism pathway
Organism: Plasmodium knowlesi (Eukaryotes > Protists > Alveolates > Apicomplexans)
Genes are placed on KEGG's reference pathway by orthology. The organism may not use every step.

Reaction sequence 1
Step 1: Pyruvate + Thiamin diphosphate => 2-(alpha-Hydroxyethyl)thiamine diphosphate. Pyruvate + Thiamin diphosphate <=> 2-(alpha-Hydroxyethyl)thiamine diphosphate + CO2 (R00014, EC 1.2.4.1). Catalysed by pyruvate dehydrogenase E1 component subunit alpha: PKNH_0922300 (7321023); pyruvate dehydrogenase E1 component subunit beta: PKNH_1235800 (7321944).
Step 2: 2-(alpha-Hydroxyethyl)thiamine diphosphate + Enzyme N6-(lipoyl)lysine <=> [Dihydrolipoyllysine-residue acetyltransferase] S-acetyldihydrolipoyllysine + Thiamin diphosphate (R03270, EC 1.2.4.1). Catalysed by pyruvate dehydrogenase E1 component subunit alpha: PKNH_0922300; pyruvate dehydrogenase E1 component subunit beta: PKNH_1235800.
Step 3: [Dihydrolipoyllysine-residue acetyltransferase] S-acetyldihydrolipoyllysine => Acetyl-CoA + Enzyme N6-(dihydrolipoyl)lysine. Acetyl-CoA + Enzyme N6-(dihydrolipoyl)lysine <=> CoA + [Dihydrolipoyllysine-residue acetyltransferase] S-acetyldihydrolipoyllysine (R02569, EC 2.3.1.12). Catalysed by pyruvate dehydrogenase E2 component (dihydrolipoyllysine-residue acetyltransferase): PKNH_0605000 (7319731).
* Alternative to steps 1-3: Pyruvate => Acetyl-CoA. Pyruvate + CoA + NAD+ <=> Acetyl-CoA + CO2 + NADH + H+ (R00209, EC 1.2.1.104). Catalysed by pyruvate dehydrogenase E1 component subunit alpha: PKNH_0922300; pyruvate dehydrogenase E1 component subunit beta: PKNH_1235800; dihydrolipoyl dehydrogenase: PKNH_0504500 (7319567), PKNH_1451700 (7323183); pyruvate dehydrogenase E2 component (dihydrolipoyllysine-residue acetyltransferase): PKNH_0605000.
Step 4: Enzyme N6-(dihydrolipoyl)lysine <=> Enzyme N6-(lipoyl)lysine. Enzyme N6-(dihydrolipoyl)lysine + NAD+ <=> Enzyme N6-(lipoyl)lysine + NADH + H+ (R07618, EC 1.8.1.4). Catalysed by dihydrolipoyl dehydrogenase: PKNH_0504500, PKNH_1451700.

Reaction sequence 2 (genes listed for only part of it)
Step 1: Octanoyl-[acp] => [Lipoyl-carrier protein E2]-N6-octanoyl-L-lysine. Octanoyl-[acp] + Lipoyl-carrier protein E2 <=> [Lipoyl-carrier protein E2]-N6-octanoyl-L-lysine + Acyl-carrier protein (R12427, EC 2.3.1.181). Catalysed by lipoyl-AMP:Nepsilon-lysine lipoyltransferase / lipoyl(octanoyl) transferase: PKNH_0721600 (7319960).
Step 2: [Lipoyl-carrier protein E2]-N6-octanoyl-L-lysine => Enzyme N6-(dihydrolipoyl)lysine. [Lipoyl-carrier protein E2]-N6-octanoyl-L-lysine + [Fe-S] cluster scaffold protein carrying a [4Fe-4S]2+ cluster + 2 S-Adenosyl-L-methionine + 2 Reduced [2Fe-2S] ferredoxin + 8 H+ <=> Enzyme N6-(dihydrolipoyl)lysine + [Fe-S] cluster scaffold protein + 2 Hydrogen sulfide + 4 Fe2+ + 2 L-Methionine + 2 5'-Deoxyadenosine + 2 Oxidized [2Fe-2S] ferredoxin (R12423, EC 2.8.1.8). Catalysed by lipoyl synthase: PKNH_1256700 (7322246).
Step 3: From the substrate of step 1: Octanoyl-[acp] => [Glycine cleavage system H]-N6-octanoyl-L-lysine. Reaction R12428. No gene is listed for this step.
Step 4: [Glycine cleavage system H]-N6-octanoyl-L-lysine => Dihydrolipoylprotein. [Glycine cleavage system H]-N6-octanoyl-L-lysine + [Fe-S] cluster scaffold protein carrying a [4Fe-4S]2+ cluster + 2 S-Adenosyl-L-methionine + 2 Reduced [2Fe-2S] ferredoxin + 8 H+ <=> Dihydrolipoylprotein + [Fe-S] cluster scaffold protein + 2 Hydrogen sulfide + 4 Fe2+ + 2 L-Methionine + 2 5'-Deoxyadenosine + 2 Oxidized [2Fe-2S] ferredoxin (R12424, EC 2.8.1.8). Catalysed by lipoyl synthase: PKNH_1256700.

Reaction sequence 3 (genes listed for only part of it)
Step 1: Glycine + Lipoylprotein => [Protein]-S8-aminomethyldihydrolipoyllysine + CO2. Reaction R03425. No gene is listed for this step.
Step 2: [Protein]-S8-aminomethyldihydrolipoyllysine + Tetrahydrofolate <=> Dihydrolipoylprotein + 5,10-Methylenetetrahydrofolate + Ammonia (R04125, EC 2.1.2.10). Catalysed by glycine cleavage system T protein (aminomethyltransferase): PKNH_1105800 (7321740).
Step 3: Dihydrolipoylprotein <=> Lipoylprotein. Dihydrolipoylprotein + NAD+ <=> Lipoylprotein + NADH + H+ (R03815, EC 1.8.1.4). Catalysed by dihydrolipoyl dehydrogenase: PKNH_0504500, PKNH_1451700.
Step 4: From the substrate of step 2: Glycine + Tetrahydrofolate => Ammonia + 5,10-Methylenetetrahydrofolate. Glycine + Tetrahydrofolate + NAD+ <=> 5,10-Methylenetetrahydrofolate + Ammonia + CO2 + NADH + H+ (R01221, EC 1.4.1.27). Catalysed by dihydrolipoyl dehydrogenase: PKNH_0504500, PKNH_1451700; glycine cleavage system T protein (aminomethyltransferase): PKNH_1105800; glycine cleavage system H protein: PKNH_0931100 (7320799).

Further reactions
* Links Enzyme N6-(dihydrolipoyl)lysine + 2-Methylpropanoyl-CoA and [Dihydrolipoyllysine-residue (2-methylpropanoyl)transferase] S-(2-methylpropanoyl)dihydrolipoyllysine. 2-Methylpropanoyl-CoA + Enzyme N6-(dihydrolipoyl)lysine <=> CoA + [Dihydrolipoyllysine-residue (2-methylpropanoyl)transferase] S-(2-methylpropanoyl)dihydrolipoyllysine (R02662, EC 2.3.1.168). Catalysed by 2-oxoisovalerate dehydrogenase E2 component (dihydrolipoyl transacylase): PKNH_0839400 (7320355).
* Links Enzyme N6-(dihydrolipoyl)lysine + (S)-2-Methylbutanoyl-CoA and [Dihydrolipoyllysine-residue (2-methylpropanoyl)transferase] S-(2-methylbutanoyl)dihydrolipoyllysine. (S)-2-Methylbutanoyl-CoA + Enzyme N6-(dihydrolipoyl)lysine <=> CoA + [Dihydrolipoyllysine-residue (2-methylpropanoyl)transferase] S-(2-methylbutanoyl)dihydrolipoyllysine (R03174, EC 2.3.1.168). Catalysed by 2-oxoisovalerate dehydrogenase E2 component (dihydrolipoyl transacylase): PKNH_0839400.
* Links Enzyme N6-(dihydrolipoyl)lysine + 3-Methylbutanoyl-CoA and [Dihydrolipoyllysine-residue (2-methylpropanoyl)transferase] S-(3-methylbutanoyl)dihydrolipoyllysine. 3-Methylbutanoyl-CoA + Enzyme N6-(dihydrolipoyl)lysine <=> CoA + [Dihydrolipoyllysine-residue (2-methylpropanoyl)transferase] S-(3-methylbutanoyl)dihydrolipoyllysine (R04097, EC 2.3.1.168). Catalysed by 2-oxoisovalerate dehydrogenase E2 component (dihydrolipoyl transacylase): PKNH_0839400.
* 2-Oxoglutarate + Thiamin diphosphate => 3-Carboxy-1-hydroxypropyl-ThPP. 2-Oxoglutarate + Thiamin diphosphate <=> 3-Carboxy-1-hydroxypropyl-ThPP + CO2 (R00621, EC 1.2.4.2). Catalysed by 2-oxoglutarate dehydrogenase E1 component: PKNH_1314700 (7319504).
* 3-Carboxy-1-hydroxypropyl-ThPP + Enzyme N6-(lipoyl)lysine <=> [Dihydrolipoyllysine-residue succinyltransferase] S-succinyldihydrolipoyllysine + Thiamin diphosphate (R03316, EC 1.2.4.2). Catalysed by 2-oxoglutarate dehydrogenase E1 component: PKNH_1314700.
* Links Thiamin diphosphate + 3-Methyl-2-oxobutanoic acid and 2-Methyl-1-hydroxypropyl-ThPP. 3-Methyl-2-oxobutanoic acid + Thiamin diphosphate <=> 2-Methyl-1-hydroxypropyl-ThPP + CO2 (R07599, EC 1.2.4.4). Catalysed by 2-oxoisovalerate dehydrogenase E1 component subunit alpha: PKNH_1413300 (7323532); 2-oxoisovalerate dehydrogenase E1 component subunit beta: PKNH_1029000 (7321029).
* Links 2-Methyl-1-hydroxypropyl-ThPP + Enzyme N6-(lipoyl)lysine and Thiamin diphosphate + [Dihydrolipoyllysine-residue (2-methylpropanoyl)transferase] S-(2-methylpropanoyl)dihydrolipoyllysine. 2-Methyl-1-hydroxypropyl-ThPP + Enzyme N6-(lipoyl)lysine <=> [Dihydrolipoyllysine-residue (2-methylpropanoyl)transferase] S-(2-methylpropanoyl)dihydrolipoyllysine + Thiamin diphosphate (R07600, EC 1.2.4.4). Catalysed by 2-oxoisovalerate dehydrogenase E1 component subunit alpha: PKNH_1413300; 2-oxoisovalerate dehydrogenase E1 component subunit beta: PKNH_1029000.
* Links Thiamin diphosphate + 4-Methyl-2-oxopentanoate and 3-Methyl-1-hydroxybutyl-ThPP. 4-Methyl-2-oxopentanoate + Thiamin diphosphate <=> 3-Methyl-1-hydroxybutyl-ThPP + CO2 (R07601, EC 1.2.4.4). Catalysed by 2-oxoisovalerate dehydrogenase E1 component subunit alpha: PKNH_1413300; 2-oxoisovalerate dehydrogenase E1 component subunit beta: PKNH_1029000.
* Links 3-Methyl-1-hydroxybutyl-ThPP + Enzyme N6-(lipoyl)lysine and Thiamin diphosphate + [Dihydrolipoyllysine-residue (2-methylpropanoyl)transferase] S-(3-methylbutanoyl)dihydrolipoyllysine. 3-Methyl-1-hydroxybutyl-ThPP + Enzyme N6-(lipoyl)lysine <=> [Dihydrolipoyllysine-residue (2-methylpropanoyl)transferase] S-(3-methylbutanoyl)dihydrolipoyllysine + Thiamin diphosphate (R07602, EC 1.2.4.4). Catalysed by 2-oxoisovalerate dehydrogenase E1 component subunit alpha: PKNH_1413300; 2-oxoisovalerate dehydrogenase E1 component subunit beta: PKNH_1029000.
* Links Thiamin diphosphate + (S)-3-Methyl-2-oxopentanoic acid and 2-Methyl-1-hydroxybutyl-ThPP. (S)-3-Methyl-2-oxopentanoic acid + Thiamin diphosphate <=> 2-Methyl-1-hydroxybutyl-ThPP + CO2 (R07603, EC 1.2.4.4). Catalysed by 2-oxoisovalerate dehydrogenase E1 component subunit alpha: PKNH_1413300; 2-oxoisovalerate dehydrogenase E1 component subunit beta: PKNH_1029000.
* Links 2-Methyl-1-hydroxybutyl-ThPP + Enzyme N6-(lipoyl)lysine and Thiamin diphosphate + [Dihydrolipoyllysine-residue (2-methylpropanoyl)transferase] S-(2-methylbutanoyl)dihydrolipoyllysine. 2-Methyl-1-hydroxybutyl-ThPP + Enzyme N6-(lipoyl)lysine <=> [Dihydrolipoyllysine-residue (2-methylpropanoyl)transferase] S-(2-methylbutanoyl)dihydrolipoyllysine + Thiamin diphosphate (R07604, EC 1.2.4.4). Catalysed by 2-oxoisovalerate dehydrogenase E1 component subunit alpha: PKNH_1413300; 2-oxoisovalerate dehydrogenase E1 component subunit beta: PKNH_1029000.
* [Dihydrolipoyllysine-residue succinyltransferase] S-glutaryldihydrolipoyllysine => Enzyme N6-(dihydrolipoyl)lysine + Glutaryl-CoA. Glutaryl-CoA + Enzyme N6-(dihydrolipoyl)lysine <=> CoA + [Dihydrolipoyllysine-residue succinyltransferase] S-glutaryldihydrolipoyllysine (R02571, EC 2.3.1.61). Catalysed by 2-oxoglutarate dehydrogenase E2 component (dihydrolipoamide succinyltransferase): PKNH_1421400 (7323448).
* [Dihydrolipoyllysine-residue succinyltransferase] S-succinyldihydrolipoyllysine => Succinyl-CoA + Enzyme N6-(dihydrolipoyl)lysine. Succinyl-CoA + Enzyme N6-(dihydrolipoyl)lysine <=> CoA + [Dihydrolipoyllysine-residue succinyltransferase] S-succinyldihydrolipoyllysine (R02570, EC 2.3.1.61). Catalysed by 2-oxoglutarate dehydrogenase E2 component (dihydrolipoamide succinyltransferase): PKNH_1421400.
* (R)-Lipoate => Lipoyl-AMP. ATP + (R)-Lipoate <=> Diphosphate + Lipoyl-AMP (R07770, EC 6.3.1.20). Catalysed by lipoate---protein ligase: PKNH_1415200 (7323551).
* Octanoic acid => [Lipoyl-carrier protein E2]-N6-octanoyl-L-lysine. ATP + Octanoic acid + Lipoyl-carrier protein E2 <=> [Lipoyl-carrier protein E2]-N6-octanoyl-L-lysine + AMP + Diphosphate (R12429, EC 6.3.1.20). Catalysed by lipoate---protein ligase: PKNH_1415200.
* (R)-Lipoate => Lipoylprotein. ATP + (R)-Lipoate + Glycine cleavage system H <=> Lipoylprotein + AMP + Diphosphate (R12433, EC 6.3.1.20). Catalysed by lipoate---protein ligase: PKNH_1415200.
* Dihydrolipoate => Dihydrolipoyl-AMP. ATP + Dihydrolipoate <=> Dihydrolipoyl-AMP + Diphosphate (R12434). Catalysed by lipoate---protein ligase: PKNH_1415200.
* Dihydrolipoyl-AMP => Enzyme N6-(lipoyl)lysine. Dihydrolipoyl-AMP + Lipoyl-carrier protein E2 <=> Enzyme N6-(lipoyl)lysine + AMP + 2 H+ (R12435). Catalysed by lipoyl-AMP:Nepsilon-lysine lipoyltransferase / lipoyl(octanoyl) transferase: PKNH_0721600.
* (R)-Lipoate => Enzyme N6-(lipoyl)lysine. ATP + (R)-Lipoate + Lipoyl-carrier protein E2 <=> Enzyme N6-(lipoyl)lysine + AMP + Diphosphate (R12449, EC 6.3.1.20). Catalysed by lipoate---protein ligase: PKNH_1415200.

The pathway described above: Lipoic acid metabolism - Plasmodium knowlesi
KEGG pathway pkn00785
Class: Metabolism > Metabolism of cofactors and vitamins

Modules complete in this genome
* Pyruvate oxidation, pyruvate => acetyl-CoA (M00307)
